Organism: Rattus norvegicus (translated from human by orthology)
Evidence: text mining, prediction, high-throughput screens or automatic expansion of pathway diagrams; not curated as such by hand

Text-mined or predicted regulation:
- Transcription factors without a cited paper, each regulates transcription of [this gene product]: A0A8I5ZMQ8, A6IHU9, Esr1, Ets1, Fos, Gata3, Hnf4a, Mitf, Prdm14, Runx1, Tal1, Tfap2c, Tp53 [PAZAR, DoRothEA confidence D]; A6HID6 [ReMap, DoRothEA confidence D]; E2f4 [ARACNe-GTEx, PAZAR, DoRothEA confidence D]; Foxa1, Gata2 [PAZAR, ReMap, DoRothEA confidence B]

Target: D3ZVD0
Identifier: D3ZVD0